Non-phosphorylated Entner-Doudoroff pathway in Candidatus Izimaplasma bacterium HR1

Genome GCA_000755705.1 (Mycoplasmota); 2 of 11 orthologous groups present.

- Gdh, Glucose 1-dehydrogenase (COG1063; EC 1.1.1.47): KQ51_01814 (AIO19688.1, 353 aa)
  (1) D-glucose + NADP(+) = D-glucono-1,5-lactone + NADPH + H(+). (2) D-glucose + NAD(+) = D-glucono-1,5-lactone + NADH + H(+)
- GntF, Gluconate kinase (COG1070; EC 2.7.1.12): KQ51_01568 (AIO19444.1, 513 aa)
  D-gluconate + ATP = 6-phospho-D-gluconate + ADP + H(+)
Not found in this genome: Gld (COG2303), Gnl (COG3386), GntK (COG3265), Gad (COG4948), CutA (COG1529), CutB (COG1319), CutC (COG2080), GckA (COG2379), GarK (COG1929)
